Cellular respiration > oxidative phosphorylation > ATP synthase complex > membrane MF0 subcomplex > subunit g
Beta vulgaris subsp. vulgaris, MapMan bin assignment (MapMan store resource 534)

Identifier: 2.4.6.1.7
Parent bin: Cellular respiration > oxidative phosphorylation > ATP synthase complex > membrane MF0 subcomplex

Genes assigned to this bin (1):
- bv2_027500_qcau
